Organism: Aquirufa nivalisilvae. Proteins placed by automatic annotation (unreviewed entries).

Sub-pathway: L-histidine from 5-phospho-alpha-D-ribose 1-diphosphate
Step 1 of 9: ATP phosphoribosyltransferase (EC 2.4.2.17). Genes: hisG (HME7025_01361, A0A2S2DUY6)
  1-(5-phospho-beta-D-ribosyl)-ATP + diphosphate = 5-phospho-alpha-D-ribose 1-diphosphate + ATP [RHEA:18473]
Step 3 of 9: phosphoribosyl-AMP cyclohydrolase (EC 3.5.4.19); phosphoribosyl-ATP diphosphatase (EC 3.6.1.31). Genes: hisI (HME7025_00229, A0A2S2DS30)
  1-(5-phospho-beta-D-ribosyl)-5'-AMP + H2O = 1-(5-phospho-beta-D-ribosyl)-5-[(5-phospho-beta-D-ribosylamino)methylideneamino]imidazole-4-carboxamide [RHEA:20049]
  1-(5-phospho-beta-D-ribosyl)-ATP + H2O = 1-(5-phospho-beta-D-ribosyl)-5'-AMP + diphosphate + H(+) [RHEA:22828]
Step 4 of 9: 1-(5-phosphoribosyl)-5-[(5-phosphoribosylamino)methylideneamino]imidazole-4-carboxamide isomerase (EC 5.3.1.16). Genes: hisA (HME7025_00231, A0A2S2DRU5)
  1-(5-phospho-beta-D-ribosyl)-5-[(5-phospho-beta-D-ribosylamino)methylideneamino]imidazole-4-carboxamide = 5-[(5-phospho-1-deoxy-D-ribulos-1-ylimino)methylamino]-1-(5-phospho-beta-D-ribosyl)imidazole-4-carboxamide [RHEA:15469]
Step 5 of 9: imidazole glycerol-phosphate synthase (EC 4.3.2.10). Genes: hisF (HME7025_00230, A0A2S2DRU8), HME7025_02496 (A0A2S2DYA1), HME7025_02502 (A0A2S2DYG5)
  5-[(5-phospho-1-deoxy-D-ribulos-1-ylimino)methylamino]-1-(5-phospho-beta-D-ribosyl)imidazole-4-carboxamide + L-glutamine = D-erythro-1-(imidazol-4-yl)glycerol 3-phosphate + 5-amino-1-(5-phospho-beta-D-ribosyl)imidazole-4-carboxamide + L-glutamate + H(+) [RHEA:24793]
Step 5 of 9: imidazole glycerol-phosphate synthase (EC 4.3.2.10); glutaminase (EC 3.5.1.2). Genes: hisH (HME7025_00232, A0A2S2DRW1), hisH (HME7025_02503, A0A2S2DYD9), hisH (HME7025_02497, A0A2S2E003)
  5-[(5-phospho-1-deoxy-D-ribulos-1-ylimino)methylamino]-1-(5-phospho-beta-D-ribosyl)imidazole-4-carboxamide + L-glutamine = D-erythro-1-(imidazol-4-yl)glycerol 3-phosphate + 5-amino-1-(5-phospho-beta-D-ribosyl)imidazole-4-carboxamide + L-glutamate + H(+) [RHEA:24793]
  L-glutamine + H2O = L-glutamate + NH4(+) [RHEA:15889]
Step 6 of 9: imidazoleglycerol-phosphate dehydratase (EC 4.2.1.19); histidinol-phosphatase (EC 3.1.3.15). Genes: hisB (HME7025_01271, A0A2S2DUV0)
  D-erythro-1-(imidazol-4-yl)glycerol 3-phosphate = 3-(imidazol-4-yl)-2-oxopropyl phosphate + H2O [RHEA:11040]
  L-histidinol phosphate + H2O = L-histidinol + phosphate [RHEA:14465]
Step 7 of 9: histidinol-phosphate transaminase (EC 2.6.1.9). Genes: hisC (HME7025_01359, A0A2S2DV72)
  L-histidinol phosphate + 2-oxoglutarate = 3-(imidazol-4-yl)-2-oxopropyl phosphate + L-glutamate [RHEA:23744]
Step 9 of 9: histidinol dehydrogenase (EC 1.1.1.23). Genes: hisD (HME7025_01360, A0A2S2DVZ9)
  L-histidinol + 2 NAD(+) + H2O = L-histidine + 2 NADH + 3 H(+) [RHEA:20641]

Pathway: L-histidine biosynthesis (amino-acid biosynthesis) in Aquirufa nivalisilvae.
